Metabolic network bigg_iAF692 of Methanosarcina barkeri MS: one group of reactions.

- H(+) (translocated) <=> H(+) [extracellular region]
- H(+) (translocated) <=> H(+) [cytoplasm]
- GRTT2 (GRTT2): 3-hydroxy-geranyl diphsophate + isopentenyl diphosphate => diphosphate + 3-hydroxy-farnesyl diphosphate [cytoplasm]. Genes: Mbar_A0263 or Mbar_A1074 or Mbar_A2346 or Mbar_A1417
- H4MPTS10 (H4MPTS10): 7,8-dihydropterin-6-ylmethyl-1-(4-aminophenyl)-1-deoxy-D-ribitol 5'-phosphate + H2O => 7,8-dihydropterin-6-ylmethyl-1-(4-aminophenyl)-1-deoxy-D-ribitol + phosphate [cytoplasm]
- H4MPTS12 (H4MPTS12): ATP + 7,8-dihydropterin-6-ylmethyl-1-(4-aminophenyl)-1-deoxy-5-[1-A-D-ribofuranosyl 5'-phosphate]-D-ribitol => ADP + 7,8-dihydropterin-6-ylmethyl-1-(4-aminophenyl)-1-deoxy-5-[1-A-D-ribofuranosyl 5'-diphosphate]-D-ribitol [cytoplasm]
- H4MPTS13 (H4MPTS13): ATP + 7,8-dihydropterin-6-ylmethyl-1-(4-aminophenyl)-1-deoxy-5-[1-A-D-ribofuranosyl 5'-diphosphate]-D-ribitol => ADP + 7,8-dihydropterin-6-ylmethyl-1-(4-aminophenyl)-1-deoxy-5-[1-A-D-ribofuranosyl 5'-triphosphate]-D-ribitol [cytoplasm]
- HASD (HASD): 2-O-(3'-hydroxy)phytanyl-3-O-phytanyl-sn-glycero-l-phosphoserine => CO2 + 2-O-(3'-hydroxy)phytanyl-3-O-phytanyl-sn-glycero-l-phosphoethanolamine [cytoplasm]. Genes: Mbar_A0875
- HATGH (HATGH): 7 NADPH + 2-O-(3'-hydroxy)geranyl-3-O-geranyl-sn-glycerol-1-phospho-3'-sn-glycerol => 7 NADP(+) + 2-O-(3'-hydroxy)phytanyl-3-O-phytanyl-sn-glycerol-1-phospho-3'-sn-glycerol [cytoplasm]. Genes: Mbar_A1602 or Mbar_A1603 or Mbar_A1604 or Mbar_A3422
- HATSH (HATSH): 7 NADPH + 2-O-(3'-hydroxy)geranyl-3-O-geranyl-sn-glyceroserine => 7 NADP(+) + 2-O-(3'-hydroxy)phytanyl-3-O-phytanyl-sn-glycero-l-phosphoserine [cytoplasm]. Genes: Mbar_A1602 or Mbar_A1603 or Mbar_A1604 or Mbar_A3422
- MTCMMT (MTCMMT): coenzyme M + dimethyl sulfide => methanethiol + methyl-coenzyme M [cytoplasm]. Genes: Mbar_A3584 and Mbar_A3585
- PSLS (PSLS): sulfite + phosphoenolpyruvate => L-sulfolactyl phosphate [cytoplasm]
- RZ5PP2 (RZ5PP2): N1-(5-Phospho-alpha-D-ribosyl)-5-hydroxybenzimidazole + H2O => N1-(alpha-D-ribosyl)-5-hydroxybenzimidazole + phosphate [cytoplasm]. Genes: Mbar_A3455
- TAPTPP (TAPTPP): triaminopyrimidine triphosphate + H2O => 2,5-diamino-6-hydroxy-4-(5-phosphoribosylamino)-pyrimidine + diphosphate [cytoplasm]
- TAPTPPM (TAPTPPM): triaminopyrimidine triphosphate => 7,8-dihydronepterin 2' :3'-cyclicphosphate + diphosphate + H2O [cytoplasm]
- Thiazole phosphate synthesis (THZPSN): ATP + L-tyrosine + 1-deoxy-D-xylulose 5-phosphate + L-cysteine => 4-hydroxybenzyl alcohol + L-alanine + diphosphate + AMP + CO2 + H(+) + 4-methyl-5-(2-phosphooxyethyl)-thiazole + H2O [cytoplasm]. Genes: Mbar_A0010 and Mbar_A1238
- TIH2CD (TIH2CD): NAD(+) + (2R,3S)-iso(homo)2citrate => 2-oxoheptanedioic acid + NADH + CO2 [cytoplasm]. Genes: Mbar_A0248
- TIHCD (TIHCD): NAD(+) + Threo-isohomocitrate => NADH + CO2 + 2-oxohexanedioic acid [cytoplasm]. Genes: Mbar_A0248
- TSR (TSR): thiosulfate + H2 => hydrogen sulfide + 2 H(+) + sulfite [cytoplasm]
- 4 amino 5 hydroxymethyl 2 methylpyrimidine synthetase (AHMMPS): 5-amino-1-(5-phospho-beta-D-ribosyl)imidazole => 4-amino-5-hydroxymethyl-2-methylpyrimidine + glycolaldehyde + phosphate [cytoplasm]. Genes: Mbar_A0597 or Mbar_A2129
- DHPS3 (DHPS3): 4-(B-D-ribofuranosyl)aminobenzene 5'-phosphate + (7,8-dihydropterin-6-yl)methyl diphosphate => diphosphate + 7,8-dihydropterin-6-ylmethyl-4-(B-D-ribofuranosyl) aminobenzene 5'-phosphate [cytoplasm]. Genes: Mbar_A2125
- GF4GL 2 (GF4GL_2): GTP + Coenzyme ferredoxin 420-2 (oxidized) + L-glutamate => GDP + Coenzyme ferredoxin 420-3 + phosphate [cytoplasm]. Genes: Mbar_A0855 or Mbar_A2311
- Glucan 1 4 alpha glucosidase (GLCGSD): alpha-maltotetraose + H2O => D-glucose [cytoplasm]. Genes: Mbar_A0540 or Mbar_A1916 or Mbar_A2517
- Glycogen phosphorylase (GLCP): alpha-maltotetraose + phosphate => D-glucopyranose 1-phosphate [cytoplasm]. Genes: Mbar_A1369 or Mbar_A2997 or Mbar_A3640 or Mbar_A3653
- GLUS F420 (GLUS_F420): 2-oxoglutarate + L-glutamine + Coenzyme ferredoxin 420-2 (reduced) => Coenzyme ferredoxin 420-2 (oxidized) + 2 L-glutamate [cytoplasm]. Genes: (Mbar_A0227 and Mbar_A0663) or (Mbar_A0227 and Mbar_A0664) or (Mbar_A0227 and Mbar_A0665)
- H2MPTR (H2MPTR): 7,8-dihydromethanopterin + Coenzyme ferredoxin 420-2 (reduced) => 5,6,7,8-tetrahydromethanopterin + Coenzyme ferredoxin 420-2 (oxidized) [cytoplasm]
- H4MPTS14 (H4MPTS14): 7,8-dihydropterin-6-ylmethyl-1-(4-aminophenyl)-1-deoxy-5-[1-A-D-ribofuranosyl 5'-triphosphate]-D-ribitol + (S)-2-hydroxyglutarate => diphosphate + Didemethylated 7,8-dihydromethanopterin [cytoplasm]
- H4MPTS9 (H4MPTS9): Coenzyme ferredoxin 420-2 (reduced) + 7,8-dihydropterin-6-ylmethyl-4-(B-D-ribofuranosyl) aminobenzene 5'-phosphate => 7,8-dihydropterin-6-ylmethyl-1-(4-aminophenyl)-1-deoxy-D-ribitol 5'-phosphate + Coenzyme ferredoxin 420-2 (oxidized) [cytoplasm]
- IOR (IOR): CoA + indole-3-pyruvate + 2 Ferredoxin (oxidized) 2[4Fe-4S] <=> CO2 + S-2-(indol-3-yl)acetyl-CoA + 2 Ferredoxin (reduced) 2[4Fe-4S] [cytoplasm]. Genes: (Mbar_A0057 and Mbar_A0058) or (Mbar_A2987 and Mbar_A2988)
- IOR3 (IOR3): CoA + 3-(4-hydroxyphenyl)pyruvate + 2 Ferredoxin (oxidized) 2[4Fe-4S] <=> CO2 + 4 Hydroxyphenylacetyl CoA + 2 Ferredoxin (reduced) 2[4Fe-4S] [cytoplasm]. Genes: (Mbar_A0057 and Mbar_A0058) or (Mbar_A2987 and Mbar_A2988)
- IPDDI3x (IPDDI3x): NADH + Coenzyme ferredoxin 420-2 (oxidized) + isopentenyl diphosphate => dimethylallyl diphosphate + NAD(+) + Coenzyme ferredoxin 420-2 (reduced) [cytoplasm]. Genes: Mbar_A1419
- IPDDI3y (IPDDI3y): NADPH + Coenzyme ferredoxin 420-2 (oxidized) + isopentenyl diphosphate => dimethylallyl diphosphate + NADP(+) + Coenzyme ferredoxin 420-2 (reduced) [cytoplasm]. Genes: Mbar_A1419
- MCR (MCR): methyl-coenzyme M + coenzyme B => Heterodisulfide + methane [cytoplasm]. Genes: Mbar_A0893 and Mbar_A0894 and Mbar_A0897
- NIT n1p4 (NIT_n1p4): 32 ATP + N2 + 8 Ferredoxin (reduced) 2[4Fe-4S] + 32 H2O => H2 + 32 ADP + 2 NH4(+) + 8 Ferredoxin (oxidized) 2[4Fe-4S] + 32 phosphate [cytoplasm]. Genes: (Mbar_A0167 and Mbar_A0168 and Mbar_A0171) or (Mbar_A2276 and Mbar_A2277 and Mbar_A2278 and Mbar_A2281)
- Phenylacetate-CoA ligase (indoleacetate) (PACCOAL3): CoA + ATP + (indol-3-yl)acetate => diphosphate + AMP + S-2-(indol-3-yl)acetyl-CoA [cytoplasm]. Genes: Mbar_A2986
- TIH3CD (TIH3CD): NAD(+) + (-)threo-iso(homo)3citrate => 2-oxooctanedioic acid + NADH + CO2 [cytoplasm]. Genes: Mbar_A0248
- Glycogen synthase UDPGlc (GLCS2): UDP-alpha-D-glucose => UDP + alpha-maltotetraose [cytoplasm]. Genes: Mbar_A0296
- CF3Ha (CF3Ha): Coenzyme F390 (adenosine) + H2O => AMP + Coenzyme ferredoxin 420-2 (oxidized) [cytoplasm]
- CF3Hg (CF3Hg): Coenzyme F390 (guanosine) + H2O => GMP + Coenzyme ferredoxin 420-2 (oxidized) [cytoplasm]
- CODH2r (CODH2r): CO + 2 Ferredoxin (oxidized) 2[4Fe-4S] + H2O => CO2 + 2 Ferredoxin (reduced) 2[4Fe-4S] [cytoplasm]. Genes: (Mbar_A3525 and Mbar_A3526) or (Mbar_A3526 and Mbar_A3717)
- DGGGPS (DGGGPS): sn-3-O-(geranylgeranyl)glycerol 1-phosphate + (2E,6E,10E)-geranylgeranyl diphosphate => diphosphate + Digeranylgeranylglyceryl phosphate [cytoplasm]
- DGGGPS2 (DGGGPS2): sn-3-O-(geranylgeranyl)glycerol 1-phosphate + 3-hydroxy-geranylgeranyl diphosphate => diphosphate + 2-O-(3'-hydroxy)geranyl-3-O-geranyl-sn-glycerol [cytoplasm]
- DHORD7 (DHORD7): (S)-dihydroorotate + Coenzyme ferredoxin 420-2 (oxidized) <=> orotate + Coenzyme ferredoxin 420-2 (reduced) [cytoplasm]. Genes: Mbar_A1466
- DHQS2 (DHQS2): 3,7-dideoxy-D-threo-hepto-2,6-diulosonate => 3-dehydroquinate [cytoplasm]. Genes: Mbar_A0921
- DKMPASPL (DKMPASPL): L-aspartate 4-semialdehyde + 6-deoxy-5-ketomannitol 1-phosphate => glyceraldehyde 3-phosphate + 3,7-dideoxy-D-threo-hepto-2-amino-6-ulosonate [cytoplasm]. Genes: Mbar_A0920
- DMHDRFS (DMHDRFS): 2 NADP(+) + 5-amino-6-(D-ribitylamino)uracil + 3-(4-hydroxyphenyl)pyruvate + H2O => 2 NADPH + oxalate + NH4(+) + 7,8-didemethyl-8-hydroxy-5-deazariboflavin [cytoplasm]. Genes: (Mbar_A3415 and Mbar_A3416) or (Mbar_A3415 and Mbar_A3417)
- F4H2O (F4H2O): 2 Coenzyme ferredoxin 420-2 (oxidized) + 2 H2O <=> O2 + 2 Coenzyme ferredoxin 420-2 (reduced) [cytoplasm]. Genes: Mbar_A2179 or Mbar_A3353
- F4MTSPD (F4MTSPD): Coenzyme ferredoxin 420-2 (oxidized) + N5,N10-methylene-5,6,7,8-tetrahydromethanopterin <=> 5,10-methenyl-5,6,7,8-tetrahydromethanopterin + Coenzyme ferredoxin 420-2 (reduced) [cytoplasm]. Genes: Mbar_A1095
- F4MTSPR (F4MTSPR): 5-methyltetrahydrosarcinapterin + Coenzyme ferredoxin 420-2 (oxidized) <=> N5,N10-methylene-5,6,7,8-tetrahydromethanopterin + Coenzyme ferredoxin 420-2 (reduced) [cytoplasm]. Genes: Mbar_A0254
- F4NPR (F4NPR): NADP(+) + Coenzyme ferredoxin 420-2 (reduced) <=> NADPH + Coenzyme ferredoxin 420-2 (oxidized) [cytoplasm]. Genes: Mbar_A0647
- F4RHi (F4RHi): H2 + Coenzyme ferredoxin 420-2 (oxidized) => Coenzyme ferredoxin 420-2 (reduced) [cytoplasm]. Genes: (Mbar_A0449 and Mbar_A0450 and Mbar_A0451 and Mbar_A0452) or (Mbar_A0449 and Mbar_A0450 and Mbar_A0451 and Mbar_A2287) or (Mbar_A0449 and Mbar_A0451 and Mbar_A0452 and Mbar_A2289) or (Mbar_A0449 and Mbar_A0451 and Mbar_A2287 and Mbar_A2289) or (Mbar_A0450 and Mbar_A0451 and Mbar_A0452 and Mbar_A2290) or (Mbar_A0450 and Mbar_A0451 and Mbar_A2287 and Mbar_A2290) or (Mbar_A0451 and Mbar_A0452 and Mbar_A2289 and Mbar_A2290) or (Mbar_A0451 and Mbar_A2287 and Mbar_A2289 and Mbar_A2290)
- FMFD b (FMFD_b): methanofuran + CO2 + 2 Ferredoxin (reduced) 2[4Fe-4S] <=> formyl-methanofuran b + 2 Ferredoxin (oxidized) 2[4Fe-4S] + H2O [cytoplasm]. Genes: (Mbar_A0795 and Mbar_A1287 and Mbar_A1288 and Mbar_A1289 and Mbar_A1290 and Mbar_A1291 and Mbar_A1292 and Mbar_A2921 and Mbar_A2922 and Mbar_A2923) or (Mbar_A0931 and Mbar_A1287 and Mbar_A1288 and Mbar_A1289 and Mbar_A1290 and Mbar_A1291 and Mbar_A1292 and Mbar_A2921 and Mbar_A2922 and Mbar_A2923)
- FMFTSPFT b (FMFTSPFT_b): methanofuran + 5-Formyl-5,6,7,8-tetrahydromethanopterin <=> 5,6,7,8-tetrahydrosarcinapterin + formyl-methanofuran b [cytoplasm]. Genes: Mbar_A0980
- L-glutamate 5-semialdehyde dehydratase (spontaneous) (G5SADs): L-glutamate 5-semialdehyde <=> (S)-1-pyrroline-5-carboxylate + H(+) + H2O [cytoplasm]
- G6PDH3 (G6PDH3): D-glucose 6-phosphate + Coenzyme ferredoxin 420-2 (oxidized) => 6-phospho-D-glucono-1,5-lactone + Coenzyme ferredoxin 420-2 (reduced) [cytoplasm]. Genes: Mbar_A0420
- GF4GL 3 (GF4GL_3): GTP + Coenzyme ferredoxin 420-3 + L-glutamate => GDP + Coenzyme ferredoxin 420-4 + phosphate [cytoplasm]. Genes: Mbar_A0855 or Mbar_A2311
- GF4GL 4 (GF4GL_4): GTP + Coenzyme ferredoxin 420-4 + L-glutamate => GDP + Coenzyme ferredoxin 420-5 + phosphate [cytoplasm]. Genes: Mbar_A0855 or Mbar_A2311
- GF4GL 5 (GF4GL_5): GTP + Coenzyme ferredoxin 420-5 + L-glutamate => GDP + Coenzyme ferredoxin 420-6 + phosphate [cytoplasm]. Genes: Mbar_A0855 or Mbar_A2311
- GF4GL 6 (GF4GL_6): GTP + Coenzyme ferredoxin 420-6 + L-glutamate => GDP + Coenzyme ferredoxin 420-7 + phosphate [cytoplasm]. Genes: Mbar_A0855 or Mbar_A2311
- GTPCIII (GTPCIII): GTP + 2 H2O => triaminopyrimidine triphosphate + formate [cytoplasm]. Genes: Mbar_A0011
- H4MPTGL gtp (H4MPTGL_gtp): GTP + 5,6,7,8-tetrahydromethanopterin + L-glutamate => GDP + 5,6,7,8-tetrahydrosarcinapterin + phosphate [cytoplasm]. Genes: Mbar_A3203
- H4MPTS11 (H4MPTS11): 5-phospho-alpha-D-ribose 1-diphosphate + 7,8-dihydropterin-6-ylmethyl-1-(4-aminophenyl)-1-deoxy-D-ribitol => diphosphate + 7,8-dihydropterin-6-ylmethyl-1-(4-aminophenyl)-1-deoxy-5-[1-A-D-ribofuranosyl 5'-phosphate]-D-ribitol [cytoplasm]
- H4MPTS15 (H4MPTS15): S-adenosyl-L-methionine + Didemethylated 7,8-dihydromethanopterin => S-adenosyl-L-homocysteine + Monomethylated 7,8-dihydromethanoterin [cytoplasm]
- H4MPTS16 (H4MPTS16): S-adenosyl-L-methionine + Monomethylated 7,8-dihydromethanoterin => S-adenosyl-L-homocysteine + 7,8-dihydromethanopterin [cytoplasm]
- OORr (OORr): succinyl-CoA + CO2 + 2 Ferredoxin (reduced) 2[4Fe-4S] <=> CoA + 2-oxoglutarate + 2 Ferredoxin (oxidized) 2[4Fe-4S] [cytoplasm]. Genes: Mbar_A2214 and Mbar_A2215
- POR2 (POR2): acetyl-CoA + CO2 + 2 Ferredoxin (reduced) 2[4Fe-4S] <=> CoA + pyruvate + 2 Ferredoxin (oxidized) 2[4Fe-4S] [cytoplasm]. Genes: (Mbar_A0999 and Mbar_A1000 and Mbar_A1001 and Mbar_A1002) or (Mbar_A1000 and Mbar_A1001 and Mbar_A1002 and Mbar_A3180)
- POR3 (POR3): propanoyl-CoA + CO2 + 2 Ferredoxin (reduced) 2[4Fe-4S] <=> CoA + 2-oxobutanoate + 2 Ferredoxin (oxidized) 2[4Fe-4S] [cytoplasm]. Genes: (Mbar_A2173 and Mbar_A2174 and Mbar_A2175) or (Mbar_A0999 and Mbar_A1000 and Mbar_A1001 and Mbar_A1002) or (Mbar_A1000 and Mbar_A1001 and Mbar_A1002 and Mbar_A3180)
- VOR (VOR): 2-methylpropanoyl-CoA + CO2 + 2 Ferredoxin (reduced) 2[4Fe-4S] <=> CoA + 3-methyl-2-oxobutanoate + 2 Ferredoxin (oxidized) 2[4Fe-4S] [cytoplasm]. Genes: Mbar_A2173 and Mbar_A2174 and Mbar_A2175
- CDPGH (CDPGH): Cyclic 2,3-bisphospho-D-glycerate + H2O => (2R)-2,3-bisphosphoglycerate [cytoplasm]
- IOR2 (IOR2): phenylacetyl-CoA + CO2 + 2 Ferredoxin (reduced) 2[4Fe-4S] <=> CoA + 3-phenylpyruvate + 2 Ferredoxin (oxidized) 2[4Fe-4S] [cytoplasm]. Genes: (Mbar_A0057 and Mbar_A0058) or (Mbar_A2173 and Mbar_A2174 and Mbar_A2175) or (Mbar_A2987 and Mbar_A2988)
- Adentylate kinase (ITP) (ADK4): ITP + AMP <=> IDP + ADP [cytoplasm]. Genes: Mbar_A0086
- ADOCBLS2 (ADOCBLS2): adenosylcob(III)inamide-GDP + N1-(alpha-D-ribosyl)-5-hydroxybenzimidazole => GMP + Adenosylcobalamin-HBI [cytoplasm]. Genes: Mbar_A3456
- AGAIAGT (AGAIAGT): UDP-N-acetyl-alpha-D-glucosamine + 2,3-O-phytanyl-sn-glycero-1-phospho-myo-inositol => UDP + N-Acetyl-D-glucosaminyl archaetidylinositol [cytoplasm]. Genes: Mbar_A1731
- AKACAL (AKACAL): acetyl-CoA + 2-oxohexanedioic acid + H2O => CoA + (R)-dihomocitrate [cytoplasm]. Genes: Mbar_A2192
- AKPCAL (AKPCAL): acetyl-CoA + 2-oxoheptanedioic acid + H2O => CoA + (R)-trihomocitrate [cytoplasm]. Genes: Mbar_A2192
- AKSCAL (AKSCAL): acetyl-CoA + 2-oxooctanedioic acid + H2O => (R)-glycerate + 6-carboxyhexanoyl-CoA [cytoplasm]
- BLAT (BLAT): acetyl-CoA + (3S)-3,6-diaminohexanoate => N-epsilon-acetyl-beta-lysine + CoA [cytoplasm]. Genes: Mbar_A0671
- BRFAPS (BRFAPS): 5-phospho-alpha-D-ribose 1-diphosphate + 4-aminobenzoate => 4-(B-D-ribofuranosyl)aminobenzene 5'-phosphate + diphosphate + CO2 [cytoplasm]. Genes: Mbar_A1222
- CDGGGS (CDGGGS): CTP + Digeranylgeranylglyceryl phosphate => diphosphate + CDP-2,3-digeranylgeranyl-sn-glycerol [cytoplasm]
- CDGGGS2 (CDGGGS2): CTP + 2-O-(3'-hydroxy)geranyl-3-O-geranyl-sn-glycerol => diphosphate + CDP-2-O-(3'-hydroxy)geranyl-3-O-geranyl-sn-glycerol [cytoplasm]
- CDGGGSAT (CDGGGSAT): L-serine + CDP-2,3-digeranylgeranyl-sn-glycerol => CMP + 2,3-di-O-geranylgeranyl-sn-glyceroserine [cytoplasm]. Genes: Mbar_A0874
- CDGGGSAT2 (CDGGGSAT2): L-serine + CDP-2-O-(3'-hydroxy)geranyl-3-O-geranyl-sn-glycerol => CMP + 2-O-(3'-hydroxy)geranyl-3-O-geranyl-sn-glyceroserine [cytoplasm]. Genes: Mbar_A0874
- CDGGIPT (CDGGIPT): myo-inositol + CDP-2,3-digeranylgeranyl-sn-glycerol => CMP + 2,3-di-O-geranyl-sn-glycero-1-phospho-myo-inositol [cytoplasm]. Genes: Mbar_A1498
- CDGGIPT2 (CDGGIPT2): myo-inositol + CDP-2-O-(3'-hydroxy)geranyl-3-O-geranyl-sn-glycerol => CMP + 2-O-(3'hydroxy)geranyl-3-O-geranyl-sn-glycero-1-phospho-myo-inositol [cytoplasm]. Genes: Mbar_A1498
- CODHr (CODHr): acetyl-CoA + 5,6,7,8-tetrahydrosarcinapterin + 2 Ferredoxin (oxidized) 2[4Fe-4S] + H2O <=> CoA + CO2 + 5-methyltetrahydrosarcinapterin + 2 Ferredoxin (reduced) 2[4Fe-4S] [cytoplasm]. Genes: 64 alternative complexes formed from MBd0274, MBd0275, MBd3023, MBd3024, Mbar_A0203, Mbar_A0204, Mbar_A3525, Mbar_A3717, Mbar_A0434, Mbar_A0433, Mbar_A0432, Mbar_A0429, Mbar_A0200
- FBPO (FBPO): beta-D-fructose 1,6-bisphosphate + NAD(+) => NADH + 4-ketofructose 1,6-bisphosphate [cytoplasm]
- NN5HBPRT (NN5HBPRT): 5-hydroxybenzimidazole + nicotinate beta-D-ribonucleotide => nicotinate + N1-(5-Phospho-alpha-D-ribosyl)-5-hydroxybenzimidazole [cytoplasm]. Genes: Mbar_A0178
- APPLP (APPLP): (R)-1-aminopropan-2-ol + ATP => ADP + (R)-1-aminopropan-2-yl phosphate [cytoplasm]. Genes: Mbar_A3455
- DHPCPH (DHPCPH): 7,8-dihydronepterin 2' :3'-cyclicphosphate + H2O => 7,8-dihydroneopterin 3'-phosphate [cytoplasm]
- 5HBZIDS (5HBZIDS): riboflavin => 5-hydroxybenzimidazole + Unknown riboflavin degradation product [cytoplasm]
- ASD (ASD): 2,3-O-phytanyl-sn-glycero-1-phosphoserine => CO2 + 2,3-bis-O-phytanyl-sn-glycero-1-phosphoethanolamine [cytoplasm]. Genes: Mbar_A0875
- ATSH (ATSH): 8 NADPH + 2,3-di-O-geranylgeranyl-sn-glyceroserine => 2,3-O-phytanyl-sn-glycero-1-phosphoserine + 8 NADP(+) [cytoplasm]. Genes: Mbar_A1602 or Mbar_A1603 or Mbar_A1604 or Mbar_A3422
- GGGPS (GGGPS): sn-glycerol 1-phosphate + (2E,6E,10E)-geranylgeranyl diphosphate => diphosphate + sn-3-O-(geranylgeranyl)glycerol 1-phosphate [cytoplasm]. Genes: Mbar_A0675
- HATIH (HATIH): 7 NADPH + 2-O-(3'hydroxy)geranyl-3-O-geranyl-sn-glycero-1-phospho-myo-inositol => 7 NADP(+) + 2-O-(3'-hydroxyl)phytanyl-3-O-phytanyl-sn-glycero-1-phospho-1'-myo-inositol [cytoplasm]. Genes: Mbar_A1602 or Mbar_A1603 or Mbar_A1604 or Mbar_A3422
- PSLP (PSLP): L-sulfolactyl phosphate + H2O => (2S)-3-sulfolactate + phosphate [cytoplasm]. Genes: Mbar_A0511
- SECS (SECS): NADH + 2-sulfomethyl-L-thioproline => NAD(+) + sulfoethylcysteine [cytoplasm]
- SHCD (SHCD): (2S)-homocitric acid <=> cis-homoaconitate + H2O [cytoplasm]
- SMTZS (SMTZS): sulfoacetaldehyde + L-cysteine => 2-sulfomethyl-L-thioproline + H2O [cytoplasm]
- THACH (THACH): (2S)-homocitric acid <=> trans-Homoaconitate + H2O [cytoplasm]
- 2-phospho-L-lactate synthase (2PLS): GTP + (S)-lactate => GDP + (2S)-2-phospholactate [cytoplasm]
- CBLD (CBLD): Cbl => Cobinamide + Unknown degradation product of cbl1 for adocbl-HBI synthesis [cytoplasm]
- ATGH (ATGH): 8 NADPH + 2,3-di-O-geranyl-sn-glycerol-1-phospho-3'-sn-glycerol => 8 NADP(+) + archaetidylglycerol [cytoplasm]. Genes: Mbar_A1602 or Mbar_A1603 or Mbar_A1604 or Mbar_A3422
- G1PDH (G1PDH): NADH + dihydroxyacetone phosphate <=> NAD(+) + sn-glycerol 1-phosphate [cytoplasm]. Genes: Mbar_A0291
- 4KFBPP (4KFBPP): 4-ketofructose 1,6-bisphosphate => 4,5-diketo-6-deoxyfructose 1-phosphate + phosphate [cytoplasm]
- 7MHS (7MHS): NADH + H(+) + 7-oxoheptanoic acid + L-cysteine => NAD(+) + 7-Mercaptoheptanoic acid + L-serine [cytoplasm]
- 7MHTS (7MHTS): ATP + L-threonine + 7-Mercaptoheptanoic acid => ADP + H(+) + 7-Mercaptoheptanoylthreonine + phosphate [cytoplasm]
- Adenylate kinase (d form) (ADKd): dATP + dAMP <=> 2 dADP [cytoplasm]. Genes: Mbar_A0086
- AGAID (AGAID): N-Acetyl-D-glucosaminyl archaetidylinositol + H2O => acetate + Glucosaminyl archaetidyl-myo-inositol [cytoplasm]. Genes: Mbar_A0408
- AKSDC (AKSDC): 2-oxooctanedioic acid => CO2 + 7-oxoheptanoic acid [cytoplasm]
- ATIH (ATIH): 8 NADPH + 2,3-di-O-geranyl-sn-glycero-1-phospho-myo-inositol => 8 NADP(+) + 2,3-O-phytanyl-sn-glycero-1-phospho-myo-inositol [cytoplasm]. Genes: Mbar_A1602 or Mbar_A1603 or Mbar_A1604 or Mbar_A3422
- CBLAT2 (CBLAT2): ATP + Cob(I)alamin-HBI => triphosphate + Adenosylcobalamin-HBI [cytoplasm]. Genes: Mbar_A1365
- CDGGGPP3 (CDGGGPP3): sn-glycerol 1-phosphate + CDP-2,3-digeranylgeranyl-sn-glycerol => CMP + 2,3-di-O-geranyl-sn-glycerol-1-phospho-3'-sn-glycerol phosphate [cytoplasm]. Genes: Mbar_A1250
- CDGGGPP4 (CDGGGPP4): sn-glycerol 1-phosphate + CDP-2-O-(3'-hydroxy)geranyl-3-O-geranyl-sn-glycerol => CMP + 2-O-(3'-hydroxy)geranyl-3-O-geranyl-sn-glycerol-1-phospho-3'-sn-glycerol phosphate [cytoplasm]. Genes: Mbar_A1250
- CHACH (CHACH): Threo-isohomocitrate <=> cis-homoaconitate + H2O [cytoplasm]. Genes: Mbar_A0244 and Mbar_A1961
- COMS (COMS): sulfoethylcysteine + H2O => pyruvate + coenzyme M + NH4(+) [cytoplasm]
- Cob(II)yrinic acid a,c-diamide reductase (CYRDAR): NADH + 2 Cob(II)yrinate a,c diamide => NAD(+) + 2 Cob(I)yrinate a,c diamide [cytoplasm]
- Cob(II)yrinate a,c-diamide synthase (glutamine-hydrolysing) (CYRDAS): 2 ATP + 2 L-glutamine + Cobyrinate + H2O => 2 ADP + diphosphate + 2 L-glutamate + Cob(II)yrinate a,c diamide [cytoplasm]. Genes: Mbar_A0348 or Mbar_A1187 or Mbar_A2158
- DAPDH (DAPDH): NADPH + 2 H(+) + (S)-2,3,4,5-tetrahydrodipicolinate + NH4(+) => NADP(+) + meso-2,6-diaminopimelate [cytoplasm]
- DGGPGP (DGGPGP): 2,3-di-O-geranyl-sn-glycerol-1-phospho-3'-sn-glycerol phosphate + H2O => 2,3-di-O-geranyl-sn-glycerol-1-phospho-3'-sn-glycerol + phosphate [cytoplasm]. Genes: Mbar_A3582
- DGGPGP2 (DGGPGP2): 2-O-(3'-hydroxy)geranyl-3-O-geranyl-sn-glycerol-1-phospho-3'-sn-glycerol phosphate + H2O => 2-O-(3'-hydroxy)geranyl-3-O-geranyl-sn-glycerol-1-phospho-3'-sn-glycerol + phosphate [cytoplasm]. Genes: Mbar_A3582
- DKFPR (DKFPR): NADH + 1-deoxy-D-threo-hexo-2,5-diulose 6-phosphate <=> NAD(+) + 6-deoxy-5-ketomannitol 1-phosphate [cytoplasm]
- DKFPS (DKFPS): NADH + 4,5-diketo-6-deoxyfructose 1-phosphate => NAD(+) + 1-deoxy-D-threo-hexo-2,5-diulose 6-phosphate [cytoplasm]
- DMATT2 (DMATT2): Methyl-3-hydroxyl diphosphate + isopentenyl diphosphate => diphosphate + 3-hydroxy-geranyl diphsophate [cytoplasm]. Genes: Mbar_A1417
- DOHDUS (DOHDUS): NAD(+) + 3,7-dideoxy-D-threo-hepto-2-amino-6-ulosonate + H2O => NADH + 3,7-dideoxy-D-threo-hepto-2,6-diulosonate + NH4(+) [cytoplasm]. Genes: Mbar_A0921
- DPMVD2 (DPMVD2): (R)-5-diphosphomevalonate => CO2 + Methyl-3-hydroxyl diphosphate [cytoplasm]
- DROPPRx (DROPPRx): 2,5-diamino-6-hydroxy-4-(5-phosphoribosylamino)-pyrimidine + NADH => NAD(+) + 2 5 diamino 6 ribitylamino 4 3H pyrimidinone 5 phosphate [cytoplasm]. Genes: Mbar_A0489 and Mbar_A0752
- 2 5 diamino 6 ribosylamino 4 3H pyrimidinone 5 phosphate reductase nadph (DROPPRy): 2,5-diamino-6-hydroxy-4-(5-phosphoribosylamino)-pyrimidine + NADPH => NADP(+) + 2 5 diamino 6 ribitylamino 4 3H pyrimidinone 5 phosphate [cytoplasm]. Genes: Mbar_A0489 and Mbar_A0752
- 2 5 diamino 6 ribitylamino 4 3H pyrimidinone 5 phosphate deaminase (DRTPPD): 2 5 diamino 6 ribitylamino 4 3H pyrimidinone 5 phosphate + H2O => 5-amino-6-(5-phospho-D-ribitylamino)uracil + NH4(+) [cytoplasm]. Genes: Mbar_A0489 and Mbar_A0752
- F430S1 (F430S1): 2 ATP + Dihydrosirohydrochlorin + 2 L-glutamine + Ni(2+) + 2 H2O => 2 ADP + Coenzyme F390 precursor 1 + 2 L-glutamate + 2 phosphate [cytoplasm]
- F430S2 (F430S2): NADH + Coenzyme F390 precursor 1 => NAD(+) + Coenzyme F430 precursor 2 [cytoplasm]
- F430S3 (F430S3): NADH + Coenzyme F430 precursor 2 => NAD(+) + Coenzyme f430 precursor 3 [cytoplasm]
- F430S4 (F430S4): Coenzyme f430 precursor 3 => 15,17-seco-F430-17-acid [cytoplasm]
- F430S5 (F430S5): 15,17-seco-F430-17-acid => Coenzyme F430 + H2O [cytoplasm]
- FRTT2 (FRTT2): 3-hydroxy-farnesyl diphosphate + isopentenyl diphosphate => diphosphate + 3-hydroxy-geranylgeranyl diphosphate [cytoplasm]. Genes: Mbar_A0263 or Mbar_A0394 or Mbar_A1074 or Mbar_A2346
- (BIOMASS_Mb_30): 5e-06 Coenzyme F390 (guanosine) + 0.1489 UTP + 5e-06 Coenzyme F390 (adenosine) + 0.2222 GTP + 0.1379 CTP + 6.1e-05 (6S)-5,6,7,8-tetrahydrofolate + 5e-05 acetyl-CoA + 3e-06 succinyl-CoA + 0.5621 L-alanine + 0.001349 2,3-O-phytanyl-sn-glycero-1-phosphoserine + 0.1037 L-histidine + 0.2638 L-asparagine + 0.2419 L-proline + 0.0262 putrescine + 6e-06 CoA + 5e-05 NADH + 0.01543 alpha-maltotetraose + 0.3755 L-lysine + 0.493 L-leucine + 0.2638 L-aspartate + 0.3179 L-isoleucine + 0.0622 L-tryptophan + 0.00215 NAD(+) + 0.00013 NADP(+) + 0.001 AMP + 0.4631 L-valine + 30.1846 ATP + 0.1509 L-tyrosine + 0.01349 2-O-(3'-hydroxyl)phytanyl-3-O-phytanyl-sn-glycero-1-phospho-1'-myo-inositol + 0.0004 NADPH + 0.000674 archaetidylglycerol + 0.2776 L-threonine + 0.02362 5,6,7,8-tetrahydrosarcinapterin + 0.0047 sym-homospermidine + 0.03312 dATP + 0.6704 glycine + 0.02153 dGTP + 0.02153 dCTP + 0.288 L-glutamine + 0.03312 dTTP + 0.02056 coenzyme M + 0.002698 2,3-O-phytanyl-sn-glycero-1-phospho-myo-inositol + 0.00474 Adenosylcobalamin-HBI + 2.6e-05 Coenzyme ferredoxin 420-3 + 0.000374 Coenzyme ferredoxin 420-4 + 0.000299 Coenzyme ferredoxin 420-5 + 1.1e-05 Coenzyme ferredoxin 420-6 + 0.000674 2,3-bis-O-phytanyl-sn-glycero-1-phosphoethanolamine + 0.002698 2-O-(3'-hydroxy)phytanyl-3-O-phytanyl-sn-glycero-l-phosphoethanolamine + 1e-06 Coenzyme ferredoxin 420-7 + 0.002 Coenzyme F430 + 4.3e-05 Coenzyme ferredoxin 420-2 (oxidized) + 0.2361 L-serine + 0.01619 Glucosaminyl archaetidyl-myo-inositol + 0.1002 L-cysteine + 0.1682 L-methionine + 0.3237 L-arginine + 0.288 L-glutamate + 0.2027 L-phenylalanine + 0.01147 2-O-(3'-hydroxy)phytanyl-3-O-phytanyl-sn-glycero-l-phosphoserine + 0.01012 2-O-(3'-hydroxy)phytanyl-3-O-phytanyl-sn-glycerol-1-phospho-3'-sn-glycerol + 0.0005 coenzyme B + 30 H2O => biomass + 29.998 ADP + 0.799 diphosphate + 30 phosphate [cytoplasm]

Group: reactions without an EC number
